Pathway: Chloroalkane and chloroalkene degradation - Mycobacterium paraintracellulare
KEGG pathway mir00625
Organism: Mycobacterium paraintracellulare (Prokaryotes > Bacteria > Actinomycetota > Mycobacterium)
The steps and any description are KEGG's general ones. This genome's genes are matched to them by orthology.
Class: Metabolism > Xenobiotics biodegradation and metabolism

[Reactions]
- 1,2-Dichloroethane => 2-Chloroethanol. 1,2-Dichloroethane + H2O <=> 2-Chloroethanol + Hydrochloric acid (R05284, EC 3.8.1.5). Catalysed by haloalkane dehalogenase: OCQ_03130, OCQ_19820.
- Chloroacetaldehyde => Chloroacetic acid. Chloroacetaldehyde + NAD+ + H2O <=> Chloroacetic acid + NADH + H+ (R05286, EC 1.2.1.3). Catalysed by aldehyde dehydrogenase (NAD+): OCQ_06200, OCQ_08280, OCQ_11820, OCQ_12480, OCQ_14770, OCQ_16620, OCQ_17710, OCQ_20420, OCQ_28090, OCQ_28270, OCQ_29170, OCQ_35100, OCQ_49670, OCQ_50730, OCQ_51300.
- Chloroacetic acid => Glycolate. Chloroacetic acid + H2O <=> Glycolate + Hydrochloric acid (R05287, EC 3.8.1.2). Catalysed by 2-haloacid dehalogenase: OCQ_01430, OCQ_06510.
- trans-1,3-Dichloropropene => trans-3-Chloro-2-propene-1-ol. trans-1,3-Dichloropropene + H2O <=> trans-3-Chloro-2-propene-1-ol + Hydrochloric acid (R05367, EC 3.8.1.5). Catalysed by haloalkane dehalogenase: OCQ_03130, OCQ_19820.
- trans-3-Chloro-2-propene-1-ol => trans-3-Chloroallyl aldehyde. trans-3-Chloro-2-propene-1-ol + NAD+ <=> trans-3-Chloroallyl aldehyde + NADH + H+ (R05233, EC 1.1.1.1). Catalysed by S-(hydroxymethyl)glutathione dehydrogenase / alcohol dehydrogenase: OCQ_06130, OCQ_19730; alcohol dehydrogenase, propanol-preferring: OCQ_25430.
- trans-3-Chloroallyl aldehyde => trans-3-Chloroacrylic acid. trans-3-Chloroallyl aldehyde + H2O <=> trans-3-Chloroacrylic acid + 2 H+ (R05237, EC 1.2.1.3). Catalysed by aldehyde dehydrogenase (NAD+): OCQ_06200, OCQ_08280, OCQ_11820, OCQ_12480, OCQ_14770, OCQ_16620, OCQ_17710, OCQ_20420, OCQ_28090, OCQ_28270, OCQ_29170, OCQ_35100, OCQ_49670, OCQ_50730, OCQ_51300.
- cis-1,3-Dichloropropene => cis-3-Chloro-2-propene-1-ol. cis-1,3-Dichloropropene + H2O <=> cis-3-Chloro-2-propene-1-ol + Hydrochloric acid (R05368, EC 3.8.1.5). Catalysed by haloalkane dehalogenase: OCQ_03130, OCQ_19820.
- cis-3-Chloro-2-propene-1-ol => cis-3-Chloroallyl aldehyde. cis-3-Chloro-2-propene-1-ol + NAD+ <=> cis-3-Chloroallyl aldehyde + NADH + H+ (R05234, EC 1.1.1.1). Catalysed by S-(hydroxymethyl)glutathione dehydrogenase / alcohol dehydrogenase: OCQ_06130, OCQ_19730; alcohol dehydrogenase, propanol-preferring: OCQ_25430.
- cis-3-Chloroallyl aldehyde => cis-3-Chloroacrylic acid. cis-3-Chloroallyl aldehyde + H2O <=> cis-3-Chloroacrylic acid + 2 H+ (R05238, EC 1.2.1.3). Catalysed by aldehyde dehydrogenase (NAD+): OCQ_06200, OCQ_08280, OCQ_11820, OCQ_12480, OCQ_14770, OCQ_16620, OCQ_17710, OCQ_20420, OCQ_28090, OCQ_28270, OCQ_29170, OCQ_35100, OCQ_49670, OCQ_50730, OCQ_51300.
